LOC104089048 targets
Nicotiana tomentosiformis, PlantRegMap

Genes with the motif in their promoter (1851):
LOC104084451, LOC104084535, LOC104084575, LOC104084594, LOC104084643, LOC104084722, LOC104084756, LOC104084791, LOC104084811, LOC104084818, LOC104084820, LOC104084848, LOC104084849, LOC104084863, LOC104084925, LOC104084940, LOC104084962, LOC104085013, LOC104085043, LOC104085071, LOC104085087, LOC104085129, LOC104085165, LOC104085243, LOC104085246,
LOC104085301, LOC104085302, LOC104085311, LOC104085315, LOC104085320, LOC104085324, LOC104085375, LOC104085381, LOC104085404, LOC104085410, LOC104085428, LOC104085442, LOC104085461, LOC104085518, LOC104085553, LOC104085574, LOC104085579, LOC104085581, LOC104085591, LOC104085592, LOC104085594, LOC104085596, LOC104085612, LOC104085618, LOC104085640,
LOC104085643, LOC104085648, LOC104085652, LOC104085685, LOC104085691, LOC104085703, LOC104085749, LOC104085755, LOC104085766, LOC104085800, LOC104085813, LOC104085835, LOC104085889, LOC104085891, LOC104085953, LOC104085954, LOC104085966, LOC104085994, LOC104086053, LOC104086073, LOC104086125, LOC104086135, LOC104086146, LOC104086163, LOC104086186,
LOC104086212, LOC104086232, LOC104086241, LOC104086258, LOC104086293, LOC104086308, LOC104086312, LOC104086313, LOC104086339, LOC104086349, LOC104086373, LOC104086387, LOC104086465, LOC104086472, LOC104086587, LOC104086589, LOC104086604, LOC104086625, LOC104086627, LOC104086658, LOC104086679, LOC104086699, LOC104086700, LOC104086744, LOC104086748,
LOC104086784, LOC104086799, LOC104086816, LOC104086838, LOC104086841, LOC104086859, LOC104086870, LOC104086885, LOC104086891, LOC104086895, LOC104086937, LOC104086983, LOC104086989, LOC104086993, LOC104087003, LOC104087025, LOC104087043, LOC104087045, LOC104087065, LOC104087080, LOC104087108, LOC104087124, LOC104087130, LOC104087139, LOC104087141,
LOC104087155, LOC104087177, LOC104087221, LOC104087232, LOC104087233, LOC104087241, LOC104087256, LOC104087264, LOC104087275, LOC104087283, LOC104087284, LOC104087294, LOC104087334, LOC104087336, LOC104087343, LOC104087348, LOC104087372, LOC104087385, LOC104087391, LOC104087398, LOC104087406, LOC104087461, LOC104087464, LOC104087467, LOC104087470,
LOC104087482, LOC104087493, LOC104087522, LOC104087529, LOC104087545, LOC104087551, LOC104087557, LOC104087589, LOC104087611, LOC104087633, LOC104087681, LOC104087715, LOC104087766, LOC104087778, LOC104087786, LOC104087824, LOC104087825, LOC104087870, LOC104087898, LOC104087924, LOC104087926, LOC104087927, LOC104087992, LOC104088005, LOC104088102,
LOC104088111, LOC104088133, LOC104088147, LOC104088152, LOC104088157, LOC104088182, LOC104088188, LOC104088194, LOC104088246, LOC104088315, LOC104088322, LOC104088365, LOC104088366, LOC104088379, LOC104088395, LOC104088404, LOC104088429, LOC104088479, LOC104088505, LOC104088518, LOC104088539, LOC104088541, LOC104088545, LOC104088550, LOC104088558,
LOC104088566, LOC104088574, LOC104088599, LOC104088633, LOC104088678, LOC104088683, LOC104088688, LOC104088710, LOC104088715, LOC104088723, LOC104088760, LOC104088786, LOC104088789, LOC104088825, LOC104088860, LOC104088863, LOC104088898, LOC104088963, LOC104089021, LOC104089022, LOC104089030, LOC104089036, LOC104089056, LOC104089094, LOC104089095,
LOC104089117, LOC104089121, LOC104089164, LOC104089185, LOC104089196, LOC104089203, LOC104089208, LOC104089218, LOC104089225, LOC104089237, LOC104089320, LOC104089322, LOC104089347, LOC104089348, LOC104089374, LOC104089381, LOC104089409, LOC104089440, LOC104089476, LOC104089504, LOC104089512, LOC104089556, LOC104089565, LOC104089571, LOC104089577,
LOC104089610, LOC104089629, LOC104089654, LOC104089655, LOC104089708, LOC104089713, LOC104089746, LOC104089759, LOC104089788, LOC104089838, LOC104089868, LOC104089897, LOC104089903, LOC104089921, LOC104089939, LOC104089940, LOC104089955, LOC104089983, LOC104090013, LOC104090045, LOC104090050, LOC104090074, LOC104090083, LOC104090089, LOC104090134,
LOC104090152, LOC104090159, LOC104090205, LOC104090236, LOC104090287, LOC104090292, LOC104090296, LOC104090308, LOC104090314, LOC104090320, LOC104090327, LOC104090442, LOC104090452, LOC104090455, LOC104090482, LOC104090496, LOC104090514, LOC104090522, LOC104090525, LOC104090548, LOC104090555, LOC104090635, LOC104090637, LOC104090663, LOC104090678,
LOC104090691, LOC104090707, LOC104090727, LOC104090748, LOC104090756, LOC104090759, LOC104090827, LOC104090843, LOC104090862, LOC104090866, LOC104090871, LOC104090880, LOC104090881, LOC104090904, LOC104090914, LOC104090937, LOC104090955, LOC104090964, LOC104090983, LOC104090989, LOC104091010, LOC104091042, LOC104091054, LOC104091090, LOC104091129,
LOC104091140, LOC104091146, LOC104091148, LOC104091154, LOC104091164, LOC104091189, LOC104091201, LOC104091249, LOC104091253, LOC104091308, LOC104091316, LOC104091346, LOC104091356, LOC104091362, LOC104091369, LOC104091380, LOC104091383, LOC104091384, LOC104091391, LOC104091393, LOC104091419, LOC104091440, LOC104091463, LOC104091489, LOC104091491,
LOC104091506, LOC104091592, LOC104091620, LOC104091651, LOC104091653, LOC104091675, LOC104091676, LOC104091696, LOC104091721, LOC104091729, LOC104091732, LOC104091741, LOC104091750, LOC104091768, LOC104091800, LOC104091811, LOC104091838, LOC104091855, LOC104091871, LOC104091872, LOC104091877, LOC104091879, LOC104091912, LOC104091927, LOC104091962,
LOC104091987, LOC104092101, LOC104092114, LOC104092116, LOC104092137, LOC104092142, LOC104092154, LOC104092190, LOC104092195, LOC104092196, LOC104092225, LOC104092227, LOC104092279, LOC104092292, LOC104092304, LOC104092308, LOC104092320, LOC104092379, LOC104092394, LOC104092417, LOC104092422, LOC104092423, LOC104092453, LOC104092462, LOC104092497,
LOC104092514, LOC104092526, LOC104092533, LOC104092538, LOC104092563, LOC104092590, LOC104092696, LOC104092699, LOC104092713, LOC104092715, LOC104092725, LOC104092811, LOC104092827, LOC104092865, LOC104092896, LOC104092912, LOC104092924, LOC104092953, LOC104092980, LOC104092998, LOC104093006, LOC104093028, LOC104093029, LOC104093056, LOC104093102,
LOC104093107, LOC104093108, LOC104093113, LOC104093167, LOC104093207, LOC104093219, LOC104093229, LOC104093237, LOC104093240, LOC104093243, LOC104093257, LOC104093276, LOC104093385, LOC104093387, LOC104093400, LOC104093404, LOC104093405, LOC104093418, LOC104093422, LOC104093435, LOC104093439, LOC104093461, LOC104093544, LOC104093568, LOC104093637,
LOC104093642, LOC104093679, LOC104093733, LOC104093744, LOC104093751, LOC104093756, LOC104093791, LOC104093819, LOC104093823, LOC104093834, LOC104093859, LOC104093865, LOC104093889, LOC104093943, LOC104093997, LOC104094006, LOC104094014, LOC104094035, LOC104094045, LOC104094047, LOC104094054, LOC104094075, LOC104094108, LOC104094117, LOC104094124,
LOC104094164, LOC104094173, LOC104094181, LOC104094221, LOC104094223, LOC104094228, LOC104094234, LOC104094273, LOC104094308, LOC104094320, LOC104094332, LOC104094367, LOC104094368, LOC104094413, LOC104094435, LOC104094466, LOC104094473, LOC104094476, LOC104094514, LOC104094547, LOC104094630, LOC104094674, LOC104094688, LOC104094691, LOC104094703,
LOC104094710, LOC104094730, LOC104094752, LOC104094755, LOC104094792, LOC104094830, LOC104094857, LOC104094859, LOC104094942, LOC104094978, LOC104094995, LOC104095121, LOC104095130, LOC104095132, LOC104095133, LOC104095201, LOC104095213, LOC104095237, LOC104095256, LOC104095299, LOC104095336, LOC104095421, LOC104095432, LOC104095438, LOC104095444,
LOC104095458, LOC104095461, LOC104095471, LOC104095473, LOC104095482, LOC104095494, LOC104095503, LOC104095512, LOC104095521, LOC104095529, LOC104095547, LOC104095651, LOC104095665, LOC104095683, LOC104095698, LOC104095748, LOC104095754, LOC104095766, LOC104095778, LOC104095806, LOC104095808, LOC104095861, LOC104095870, LOC104095880, LOC104095891,
LOC104095910, LOC104095929, LOC104095940, LOC104095984, LOC104095991, LOC104096018, LOC104096033, LOC104096071, LOC104096088, LOC104096116, LOC104096125, LOC104096195, LOC104096201, LOC104096207, LOC104096215, LOC104096238, LOC104096253, LOC104096280, LOC104096308, LOC104096350, LOC104096362, LOC104096393, LOC104096397, LOC104096426, LOC104096460,
LOC104096481, LOC104096502, LOC104096525, LOC104096577, LOC104096589, LOC104096611, LOC104096612, LOC104096628, LOC104096648, LOC104096675, LOC104096713, LOC104096729, LOC104096738, LOC104096744, LOC104096790, LOC104096805, LOC104096830, LOC104096832, LOC104096849, LOC104096878, LOC104096907, LOC104096926, LOC104096931, LOC104096933, LOC104096934,
LOC104097010, LOC104097018, LOC104097030, LOC104097033, LOC104097052, LOC104097053, LOC104097068, LOC104097102, LOC104097105, LOC104097113, LOC104097117, LOC104097118, LOC104097119, LOC104097142, LOC104097170, LOC104097194, LOC104097212, LOC104097246, LOC104097260, LOC104097265, LOC104097289, LOC104097294, LOC104097302, LOC104097327, LOC104097342,
LOC104097354, LOC104097361, LOC104097372, LOC104097373, LOC104097381, LOC104097399, LOC104097401, LOC104097415, LOC104097449, LOC104097454, LOC104097468, LOC104097486, LOC104097514, LOC104097532, LOC104097534, LOC104097568, LOC104097619, LOC104097620, LOC104097638, LOC104097741, LOC104097787, LOC104097792, LOC104097794, LOC104097808, LOC104097812,
LOC104097838, LOC104097870, LOC104097878, LOC104097902, LOC104097921, LOC104097949, LOC104097959, LOC104097961, LOC104097963, LOC104097979, LOC104097995, LOC104098033, LOC104098057, LOC104098063, LOC104098079, LOC104098083, LOC104098085, LOC104098092, LOC104098106, LOC104098216, LOC104098296, LOC104098309, LOC104098315, LOC104098348, LOC104098351,
LOC104098356, LOC104098428, LOC104098435, LOC104098444, LOC104098460, LOC104098462, LOC104098501, LOC104098543, LOC104098554, LOC104098555, LOC104098563, LOC104098610, LOC104098627, LOC104098644, LOC104098687, LOC104098689, LOC104098737, LOC104098738, LOC104098756, LOC104098771, LOC104098788, LOC104098855, LOC104098859, LOC104098883, LOC104098911,
LOC104098913, LOC104098917, LOC104098928, LOC104098983, LOC104098993, LOC104099000, LOC104099059, LOC104099062, LOC104099073, LOC104099094, LOC104099108, LOC104099119, LOC104099123, LOC104099179, LOC104099202, LOC104099230, LOC104099234, LOC104099270, LOC104099277, LOC104099327, LOC104099355, LOC104099374, LOC104099377, LOC104099378, LOC104099392,
LOC104099402, LOC104099408, LOC104099439, LOC104099442, LOC104099444, LOC104099457, LOC104099459, LOC104099472, LOC104099473, LOC104099494, LOC104099525, LOC104099544, LOC104099552, LOC104099558, LOC104099568, LOC104099570, LOC104099574, LOC104099588, LOC104099622, LOC104099693, LOC104099718, LOC104099727, LOC104099750, LOC104099760, LOC104099818,
LOC104099839, LOC104099892, LOC104099906, LOC104099910, LOC104099943, LOC104099971, LOC104099976, LOC104099979, LOC104099998, LOC104100005, LOC104100007, LOC104100042, LOC104100073, LOC104100137, LOC104100196, LOC104100200, LOC104100202, LOC104100206, LOC104100328, LOC104100354, LOC104100361, LOC104100365, LOC104100418, LOC104100457, LOC104100471,
LOC104100472, LOC104100481, LOC104100530, LOC104100549, LOC104100574, LOC104100588, LOC104100625, LOC104100652, LOC104100654, LOC104100727, LOC104100729, LOC104100757, LOC104100763, LOC104100772, LOC104100776, LOC104100801, LOC104100815, LOC104100884, LOC104100886, LOC104100895, LOC104100934, LOC104100941, LOC104100942, LOC104100962, LOC104101015,
LOC104101047, LOC104101083, LOC104101112, LOC104101124, LOC104101133, LOC104101145, LOC104101155, LOC104101161, LOC104101177, LOC104101189, LOC104101205, LOC104101224, LOC104101255, LOC104101258, LOC104101314, LOC104101318, LOC104101331, LOC104101374, LOC104101380, LOC104101399, LOC104101424, LOC104101443, LOC104101454, LOC104101457, LOC104101510,
LOC104101514, LOC104101523, LOC104101552, LOC104101562, LOC104101577, LOC104101584, LOC104101591, LOC104101596, LOC104101667, LOC104101668, LOC104101681, LOC104101697, LOC104101723, LOC104101724, LOC104101734, LOC104101787, LOC104101799, LOC104101803, LOC104101819, LOC104101909, LOC104101937, LOC104101955, LOC104101959, LOC104101960, LOC104102002,
LOC104102011, LOC104102060, LOC104102077, LOC104102078, LOC104102092, LOC104102098, LOC104102121, LOC104102175, LOC104102187, LOC104102192, LOC104102212, LOC104102250, LOC104102328, LOC104102339, LOC104102379, LOC104102383, LOC104102422, LOC104102447, LOC104102461, LOC104102466, LOC104102477, LOC104102507, LOC104102519, LOC104102525, LOC104102589,
LOC104102616, LOC104102640, LOC104102650, LOC104102672, LOC104102706, LOC104102758, LOC104102772, LOC104102802, LOC104102804, LOC104102811, LOC104102820, LOC104102835, LOC104102850, LOC104102865, LOC104102868, LOC104102877, LOC104102888, LOC104102913, LOC104102919, LOC104102933, LOC104102965, LOC104102982, LOC104103001, LOC104103026, LOC104103028,
LOC104103087, LOC104103095, LOC104103101, LOC104103105, LOC104103140, LOC104103153, LOC104103160, LOC104103176, LOC104103189, LOC104103212, LOC104103215, LOC104103233, LOC104103251, LOC104103267, LOC104103273, LOC104103281, LOC104103296, LOC104103304, LOC104103322, LOC104103335, LOC104103418, LOC104103425, LOC104103426, LOC104103430, LOC104103440,
LOC104103445, LOC104103486, LOC104103510, LOC104103581, LOC104103604, LOC104103637, LOC104103668, LOC104103671, LOC104103687, LOC104103690, LOC104103694, LOC104103696, LOC104103712, LOC104103759, LOC104103791, LOC104103794, LOC104103795, LOC104103813, LOC104103826, LOC104103905, LOC104103908, LOC104103994, LOC104103998, LOC104104014, LOC104104017,
LOC104104018, LOC104104028, LOC104104038, LOC104104058, LOC104104082, LOC104104147, LOC104104156, LOC104104158, LOC104104159, LOC104104168, LOC104104232, LOC104104249, LOC104104270, LOC104104278, LOC104104290, LOC104104309, LOC104104318, LOC104104333, LOC104104336, LOC104104356, LOC104104399, LOC104104415, LOC104104424, LOC104104445, LOC104104459,
LOC104104469, LOC104104488, LOC104104494, LOC104104496, LOC104104498, LOC104104534, LOC104104535, LOC104104536, LOC104104537, LOC104104593, LOC104104594, LOC104104600, LOC104104642, LOC104104651, LOC104104671, LOC104104681, LOC104104687, LOC104104722, LOC104104740, LOC104104765, LOC104104770, LOC104104817, LOC104104819, LOC104104825, LOC104104845,
LOC104104849, LOC104104871, LOC104104902, LOC104104912, LOC104104944, LOC104104957, LOC104104976, LOC104104985, LOC104105000, LOC104105028, LOC104105029, LOC104105046, LOC104105048, LOC104105073, LOC104105182, LOC104105195, LOC104105197, LOC104105215, LOC104105238, LOC104105240, LOC104105266, LOC104105299, LOC104105309, LOC104105336, LOC104105344,
LOC104105357, LOC104105362, LOC104105368, LOC104105375, LOC104105408, LOC104105456, LOC104105468, LOC104105471, LOC104105476, LOC104105519, LOC104105527, LOC104105531, LOC104105585, LOC104105622, LOC104105623, LOC104105647, LOC104105659, LOC104105700, LOC104105714, LOC104105717, LOC104105733, LOC104105748, LOC104105816, LOC104105820, LOC104105830,
LOC104105840, LOC104105850, LOC104105875, LOC104105910, LOC104105917, LOC104105934, LOC104105958, LOC104105982, LOC104106056, LOC104106092, LOC104106100, LOC104106132, LOC104106166, LOC104106201, LOC104106230, LOC104106247, LOC104106266, LOC104106270, LOC104106271, LOC104106320, LOC104106325, LOC104106329, LOC104106338, LOC104106341, LOC104106361,
LOC104106386, LOC104106475, LOC104106491, LOC104106492, LOC104106497, LOC104106560, LOC104106574, LOC104106586, LOC104106605, LOC104106625, LOC104106647, LOC104106651, LOC104106669, LOC104106723, LOC104106786, LOC104106822, LOC104106836, LOC104106849, LOC104106850, LOC104106900, LOC104106963, LOC104106993, LOC104107027, LOC104107028, LOC104107031,
LOC104107040, LOC104107051, LOC104107095, LOC104107100, LOC104107127, LOC104107134, LOC104107137, LOC104107173, LOC104107190, LOC104107192, LOC104107240, LOC104107261, LOC104107264, LOC104107268, LOC104107295, LOC104107306, LOC104107308, LOC104107323, LOC104107324, LOC104107326, LOC104107329, LOC104107356, LOC104107381, LOC104107463, LOC104107479,
LOC104107513, LOC104107536, LOC104107544, LOC104107558, LOC104107591, LOC104107602, LOC104107609, LOC104107624, LOC104107625, LOC104107644, LOC104107656, LOC104107667, LOC104107679, LOC104107681, LOC104107684, LOC104107686, LOC104107691, LOC104107756, LOC104107758, LOC104107772, LOC104107785, LOC104107794, LOC104107854, LOC104107861, LOC104107887,
LOC104107906, LOC104107921, LOC104107925, LOC104107928, LOC104107984, LOC104107990, LOC104107992, LOC104108060, LOC104108066, LOC104108106, LOC104108124, LOC104108185, LOC104108212, LOC104108217, LOC104108218, LOC104108254, LOC104108277, LOC104108295, LOC104108357, LOC104108371, LOC104108397, LOC104108481, LOC104108487, LOC104108523, LOC104108575,
LOC104108617, LOC104108618, LOC104108668, LOC104108688, LOC104108705, LOC104108720, LOC104108744, LOC104108747, LOC104108756, LOC104108815, LOC104108835, LOC104108877, LOC104108879, LOC104108882, LOC104108892, LOC104108899, LOC104108912, LOC104108921, LOC104108951, LOC104108965, LOC104109013, LOC104109027, LOC104109035, LOC104109058, LOC104109079,
LOC104109082, LOC104109122, LOC104109123, LOC104109128, LOC104109141, LOC104109162, LOC104109172, LOC104109283, LOC104109290, LOC104109305, LOC104109330, LOC104109364, LOC104109400, LOC104109435, LOC104109448, LOC104109455, LOC104109471, LOC104109475, LOC104109477, LOC104109519, LOC104109553, LOC104109562, LOC104109618, LOC104109650, LOC104109674,
LOC104109686, LOC104109702, LOC104109720, LOC104109735, LOC104109737, LOC104109766, LOC104109823, LOC104109837, LOC104109854, LOC104109870, LOC104109874, LOC104109952, LOC104110034, LOC104110036, LOC104110060, LOC104110074, LOC104110091, LOC104110124, LOC104110148, LOC104110150, LOC104110176, LOC104110202, LOC104110271, LOC104110273, LOC104110294,
LOC104110304, LOC104110310, LOC104110312, LOC104110316, LOC104110319, LOC104110364, LOC104110379, LOC104110411, LOC104110429, LOC104110464, LOC104110489, LOC104110510, LOC104110538, LOC104110540, LOC104110543, LOC104110601, LOC104110606, LOC104110610, LOC104110614, LOC104110642, LOC104110647, LOC104110697, LOC104110729, LOC104110736, LOC104110803,
LOC104110811, LOC104110816, LOC104110833, LOC104110843, LOC104110856, LOC104110861, LOC104110868, LOC104110919, LOC104110940, LOC104110944, LOC104110945, LOC104110957, LOC104110997, LOC104111035, LOC104111059, LOC104111074, LOC104111078, LOC104111093, LOC104111094, LOC104111105, LOC104111119, LOC104111132, LOC104111139, LOC104111144, LOC104111174,
LOC104111198, LOC104111200, LOC104111207, LOC104111215, LOC104111219, LOC104111227, LOC104111253, LOC104111254, LOC104111278, LOC104111279, LOC104111281, LOC104111283, LOC104111303, LOC104111307, LOC104111372, LOC104111395, LOC104111455, LOC104111458, LOC104111481, LOC104111565, LOC104111570, LOC104111574, LOC104111582, LOC104111587, LOC104111624,
LOC104111627, LOC104111676, LOC104111780, LOC104111798, LOC104111813, LOC104111826, LOC104111887, LOC104111890, LOC104111895, LOC104111922, LOC104111925, LOC104111943, LOC104111948, LOC104111962, LOC104111991, LOC104112006, LOC104112008, LOC104112017, LOC104112019, LOC104112020, LOC104112038, LOC104112045, LOC104112050, LOC104112053, LOC104112099,
LOC104112101, LOC104112129, LOC104112137, LOC104112144, LOC104112176, LOC104112191, LOC104112211, LOC104112259, LOC104112316, LOC104112321, LOC104112374, LOC104112377, LOC104112401, LOC104112417, LOC104112447, LOC104112454, LOC104112499, LOC104112500, LOC104112539, LOC104112549, LOC104112573, LOC104112593, LOC104112611, LOC104112656, LOC104112663,
LOC104112715, LOC104112717, LOC104112755, LOC104112773, LOC104112792, LOC104112801, LOC104112811, LOC104112817, LOC104112827, LOC104112856, LOC104112857, LOC104112876, LOC104112912, LOC104112928, LOC104112948, LOC104113086, LOC104113090, LOC104113091, LOC104113094, LOC104113153, LOC104113154, LOC104113156, LOC104113172, LOC104113271, LOC104113273,
LOC104113288, LOC104113295, LOC104113297, LOC104113364, LOC104113451, LOC104113476, LOC104113484, LOC104113517, LOC104113552, LOC104113572, LOC104113580, LOC104113595, LOC104113660, LOC104113671, LOC104113684, LOC104113697, LOC104113723, LOC104113728, LOC104113738, LOC104113739, LOC104113743, LOC104113756, LOC104113761, LOC104113772, LOC104113790,
LOC104113798, LOC104113839, LOC104113842, LOC104113851, LOC104113872, LOC104113887, LOC104113895, LOC104113916, LOC104113979, LOC104113997, LOC104114040, LOC104114062, LOC104114090, LOC104114092, LOC104114124, LOC104114131, LOC104114143, LOC104114162, LOC104114170, LOC104114187, LOC104114199, LOC104114214, LOC104114219, LOC104114225, LOC104114236,
LOC104114251, LOC104114267, LOC104114272, LOC104114288, LOC104114291, LOC104114305, LOC104114312, LOC104114351, LOC104114359, LOC104114362, LOC104114406, LOC104114455, LOC104114465, LOC104114468, LOC104114489, LOC104114499, LOC104114524, LOC104114530, LOC104114535, LOC104114540, LOC104114572, LOC104114594, LOC104114612, LOC104114620, LOC104114645,
LOC104114653, LOC104114674, LOC104114718, LOC104114724, LOC104114743, LOC104114747, LOC104114751, LOC104114774, LOC104114778, LOC104114792, LOC104114816, LOC104114862, LOC104114863, LOC104114866, LOC104114925, LOC104115019, LOC104115039, LOC104115041, LOC104115056, LOC104115068, LOC104115082, LOC104115107, LOC104115113, LOC104115114, LOC104115166,
LOC104115179, LOC104115194, LOC104115198, LOC104115225, LOC104115254, LOC104115255, LOC104115317, LOC104115343, LOC104115392, LOC104115407, LOC104115521, LOC104115546, LOC104115549, LOC104115573, LOC104115582, LOC104115603, LOC104115630, LOC104115638, LOC104115651, LOC104115654, LOC104115678, LOC104115686, LOC104115707, LOC104115741, LOC104115745,
LOC104115750, LOC104115763, LOC104115790, LOC104115796, LOC104115804, LOC104115819, LOC104115828, LOC104115876, LOC104115914, LOC104115930, LOC104115988, LOC104115998, LOC104116022, LOC104116031, LOC104116042, LOC104116086, LOC104116103, LOC104116113, LOC104116122, LOC104116134, LOC104116145, LOC104116201, LOC104116233, LOC104116315, LOC104116316,
LOC104116322, LOC104116334, LOC104116411, LOC104116423, LOC104116468, LOC104116483, LOC104116490, LOC104116505, LOC104116519, LOC104116527, LOC104116536, LOC104116550, LOC104116579, LOC104116580, LOC104116584, LOC104116594, LOC104116636, LOC104116648, LOC104116726, LOC104116733, LOC104116744, LOC104116760, LOC104116814, LOC104116844, LOC104116872,
LOC104116880, LOC104116911, LOC104116927, LOC104116938, LOC104116945, LOC104116951, LOC104116971, LOC104116993, LOC104116994, LOC104117000, LOC104117053, LOC104117054, LOC104117065, LOC104117078, LOC104117079, LOC104117092, LOC104117093, LOC104117110, LOC104117112, LOC104117119, LOC104117148, LOC104117160, LOC104117188, LOC104117263, LOC104117276,
LOC104117279, LOC104117291, LOC104117296, LOC104117301, LOC104117360, LOC104117404, LOC104117420, LOC104117428, LOC104117438, LOC104117464, LOC104117483, LOC104117501, LOC104117512, LOC104117556, LOC104117620, LOC104117624, LOC104117627, LOC104117651, LOC104117661, LOC104117670, LOC104117689, LOC104117726, LOC104117748, LOC104117768, LOC104117774,
LOC104117824, LOC104117854, LOC104117877, LOC104117890, LOC104117893, LOC104117897, LOC104117913, LOC104117949, LOC104117950, LOC104118028, LOC104118029, LOC104118030, LOC104118058, LOC104118079, LOC104118093, LOC104118105, LOC104118115, LOC104118127, LOC104118178, LOC104118202, LOC104118206, LOC104118235, LOC104118241, LOC104118251, LOC104118258,
LOC104118279, LOC104118282, LOC104118292, LOC104118328, LOC104118331, LOC104118398, LOC104118401, LOC104118402, LOC104118405, LOC104118417, LOC104118528, LOC104118539, LOC104118559, LOC104118587, LOC104118609, LOC104118638, LOC104118672, LOC104118683, LOC104118688, LOC104118689, LOC104118698, LOC104118732, LOC104118739, LOC104118753, LOC104118775,
LOC104118789, LOC104118798, LOC104118806, LOC104118822, LOC104118853, LOC104118865, LOC104118867, LOC104118873, LOC104118896, LOC104118918, LOC104118961, LOC104118974, LOC104118975, LOC104118982, LOC104118990, LOC104119030, LOC104119043, LOC104119061, LOC104119069, LOC104119111, LOC104119142, LOC104119146, LOC104119194, LOC104119196, LOC104119213,
LOC104119277, LOC104119284, LOC104119299, LOC104119301, LOC104119316, LOC104119325, LOC104119327, LOC104119331, LOC104119337, LOC104119351, LOC104119390, LOC104119416, LOC104119500, LOC104119505, LOC104119518, LOC104119554, LOC104119555, LOC104119596, LOC104119659, LOC104119683, LOC104119687, LOC104119711, LOC104119737, LOC104119761, LOC104119767,
LOC104119769, LOC104119771, LOC104119777, LOC104119818, LOC104119854, LOC104119864, LOC104119880, LOC104119892, LOC104119899, LOC104119902, LOC104119926, LOC104119953, LOC104120006, LOC104120008, LOC104120028, LOC104120030, LOC104120062, LOC104120101, LOC104120106, LOC104120109, LOC104120120, LOC104120202, LOC104120210, LOC104120214, LOC104120220,
LOC104120226, LOC104120264, LOC104120285, LOC104120287, LOC104120300, LOC104120369, LOC104120380, LOC104120390, LOC104120419, LOC104120421, LOC104120425, LOC104120450, LOC104120467, LOC104120469, LOC104120481, LOC104120542, LOC104120547, LOC104120555, LOC104120578, LOC104120597, LOC104120600, LOC104120621, LOC104120633, LOC104120644, LOC104120676,
LOC104120685, LOC104120702, LOC104120786, LOC104120798, LOC104120815, LOC104120818, LOC104120845, LOC104120862, LOC104120870, LOC104120881, LOC104120922, LOC104120948, LOC104120961, LOC104120971, LOC104120983, LOC104120997, LOC104121022, LOC104121061, LOC104121078, LOC104121094, LOC104121103, LOC104121124, LOC104121127, LOC104121141, LOC104121144,
LOC104121156, LOC104121161, LOC104121185, LOC104121223, LOC104121239, LOC104121244, LOC104121271, LOC104121296, LOC104121303, LOC104121307, LOC104121314, LOC104121336, LOC104121351, LOC104121353, LOC104121380, LOC104121388, LOC104121422, LOC104121443, LOC104121444, LOC104121449, LOC104121522, LOC104121551, LOC104121559, LOC104121581, LOC104121585,
LOC104121592, LOC104121622, LOC104121680, NitoCp084, NitoCp105, psbT, rrn16, rrn23, rrn4.5, TRNAA-UGC, TRNAC-ACA, TRNAE-UUC, TRNAG-UCC, TRNAI-AAU, TRNAL-AAG, TRNAL-CAA, TRNAL-UAG, TRNAN-GUU, TRNAQ-UUG, TRNAR-ACG, TRNAS-AGA, TRNAS-CGA, TRNAV-AAC, TRNAW-CCA, trnI,
trnR
